Tyrosine metabolism - Alkalicoccus halolimnae
KEGG pathway ahal00350
Organism: Alkalicoccus halolimnae (Prokaryotes > Bacteria > Bacilli > Alkalicoccus)
The steps and any description are KEGG's general ones. This genome's genes are matched to them by orthology.
Class: Metabolism > Amino acid metabolism

Reactions:
  L-Tyrosine <=> 3-(4-Hydroxyphenyl)pyruvate. L-Tyrosine + 2-Oxoglutarate <=> 3-(4-Hydroxyphenyl)pyruvate + L-Glutamate (R00734, EC 2.6.1.1, 2.6.1.9). Catalysed by aspartate aminotransferase: FTX54_008175; histidinol-phosphate aminotransferase: hisC (FTX54_008045).
  Succinate semialdehyde => Succinate. Succinate semialdehyde + NAD+ + H2O <=> Succinate + NADH + H+ (R00713, EC 1.2.1.16). Catalysed by succinate-semialdehyde dehydrogenase / glutarate-semialdehyde dehydrogenase: FTX54_015090, FTX54_016240.
  Succinate semialdehyde => Succinate. Succinate semialdehyde + NADP+ + H2O <=> Succinate + NADPH + H+ (R00714, EC 1.2.1.16, 1.2.1.79). Catalysed by succinate-semialdehyde dehydrogenase / glutarate-semialdehyde dehydrogenase: FTX54_015090, FTX54_016240.
  3,4-Dihydroxyphenylethyleneglycol <=> 3,4-Dihydroxymandelaldehyde. 3,4-Dihydroxyphenylethyleneglycol + NAD+ <=> 3,4-Dihydroxymandelaldehyde + NADH + H+ (R04880, EC 1.1.1.1). Catalysed by S-(hydroxymethyl)glutathione dehydrogenase / alcohol dehydrogenase: FTX54_001675.
